Gemmobacter-aquarius (paromita98/RECONSTRUCTION-OF-GENOME-SCALE-METABOLIC-MODEL): L-lactaldehyde degradation (anaerobic)
Organism: Paragemmobacter aquarius
4 reactions.

- NAD + 1,2-Ethanediol ⇌ H+ + NADH + Glycolaldehyde in the cytosol. 1,2-Ethanediol:NAD+ oxidoreductase (EC 1.1.1.77), no gene assigned.
- NAD + 1,2-Propanediol ⇌ H+ + NADH + L-Lactaldehyde in the cytosol. Propane-1,2-diol:NAD+ oxidoreductase (EC 1.1.1.77), no gene assigned.
- NAD + (2S)-propane-1,2-diol ⇌ H+ + NADH + L-Lactaldehyde in the cytosol. (S)-Propane-1,2-diol:NAD+ oxidoreductase (EC 1.1.1.77), no gene assigned.
- NAD + (R)-1,2-Propanediol ⇌ H+ + NADH + D-Lactaldehyde in the cytosol. (R)-Propane-1,2-diol:NAD+ oxidoreductase (EC 1.1.1.77), no gene assigned.